Hexose metabolism in Anopheles stephensi

Class: Carbohydrate metabolism. Proteins placed by automatic annotation (unreviewed entries).

Member: aldose 1-epimerase (EC 5.1.3.3). Genes: ASTEI08700 (A0A182YJR4)
  alpha-D-glucose = beta-D-glucose [RHEA:10264]
  alpha-D-galactose = beta-D-galactose [RHEA:28675]
Member: hexokinase (EC 2.7.1.1); glucokinase (EC 2.7.1.2). Genes: HK-2 (Q3I122), HK-1 (Q3I123)
  D-glucose + ATP = D-glucose 6-phosphate + ADP + H(+) [RHEA:17825]
  a D-hexose + ATP = a D-hexose 6-phosphate + ADP + H(+) [RHEA:22740]
  D-fructose + ATP = D-fructose 6-phosphate + ADP + H(+) [RHEA:16125]
Member: hexokinase (EC 2.7.1.1); glucokinase (EC 2.7.1.2). Genes: ASTEI06800 (A0A182YEB4)
  D-glucose + ATP = D-glucose 6-phosphate + ADP + H(+) [RHEA:17825]
  a D-hexose + ATP = a D-hexose 6-phosphate + ADP + H(+) [RHEA:22740]
  D-fructose + ATP = D-fructose 6-phosphate + ADP + H(+) [RHEA:16125]
  D-mannose + ATP = D-mannose 6-phosphate + ADP + H(+) [RHEA:11028]
